Asparagine biosynthesis III

Organism: Oryza glaberrima
Source: Plant Reactome R-OGL-1119354; GO: L-asparagine biosynthetic process (GO:0070981)

Inferred computationally, by protein orthology, from the curated rice pathway; names of forms and residue numbers follow that pathway's proteins.

Parent pathway: Amino acid biosynthesis

Steps (the source gives no order):

1. Formation of L-Asn catalyzed by asparagine synthase
Reaction: L-Gln + L-Asp + ATP + H2O → PPi + L-Glu + L-Asn + AMP
Takes place in: cytosol
Catalyst: asparagine synthetase, asparagine synthase (glutamine-hydrolyzing) activity (EC 6.3.5.4)
Where:
  L-Gln = L-glutamine zwitterion
  L-Asp = L-aspartate(1-)
  L-Glu = L-glutamate(1-)
  L-Asn = L-asparagine zwitterion
  asparagine synthetase = any of ORGLA06G0095600, Homologues of asparagine synthetase
  Homologues of asparagine synthetase = any of LOC127767032, ORGLA08G0176000
Follows, from another pathway: Aspartate aminotransferase (in Aspartate biosynthesis I)

2. Aspartate--ammonia ligase
Reaction: L-Asp + NH3 + ATP → PPi + L-Asn + AMP
Takes place in: cytosol
Catalyst: asparagine synthetase, aspartate-ammonia ligase activity (EC 6.3.1.1)

Genes (3): LOC127767032, ORGLA06G0095600, ORGLA08G0176000